Urate degradation in Pandoraea faecigallinarum

Class: Purine metabolism. Proteins placed by automatic annotation (unreviewed entries).

Sub-pathway: (S)-allantoin from urate
Step 3 of 3: 2-oxo-4-hydroxy-4-carboxy-5-ureidoimidazoline decarboxylase (EC 4.1.1.97). Genes: AB870_21700 (A0A0H3WX08)
  5-hydroxy-2-oxo-4-ureido-2,5-dihydro-1H-imidazole-5-carboxylate + H(+) = (S)-allantoin + CO2 [RHEA:26301]
